A KEGG organism pathway
Organism: Acinetobacter variabilis (Prokaryotes > Bacteria > other Gammaproteobacteria > Acinetobacter)
The steps and any description are KEGG's general ones. This genome's genes are matched to them by orthology.

[Interactions and regulation (reference wiring, genes placed by orthology)]
- beta-Lactam antibiotics inhibits ponA, pbpA, ftsI and the complex of acrB2/mexB_1/mexB_2 + acrA + oprM/RYU24_02800 [tolC].
- beta-Lactam antibiotics indirectly activates ampG4_1.
- ampG4_1 indirectly activates nagZ.

[Genes]
- ampG4_1 (RYU24_19880): MFS transporter [K08218]
- nagZ (RYU24_26140): beta-hexosaminidase [K01207; EC 3.2.1.52]
- acrA (RYU24_08310): AdeA/AdeI family multidrug efflux RND transporter periplasmic adaptor subunit [K03585]
- acrB2 (RYU24_08300): multidrug efflux RND transporter permease subunit [K18138]
- mexB_1 (RYU24_09010): multidrug efflux RND transporter permease subunit [K18138]
- mexB_2 (RYU24_09020): multidrug efflux RND transporter permease subunit [K18138]
- oprM (RYU24_08290): adeC/adeK/oprM family multidrug efflux complex outer membrane factor [K18139]
- RYU24_02800: RND transporter [K12340]
- ponA (RYU24_03370): penicillin-binding protein 1A [K05366; EC 2.4.99.28, 3.4.16.4]
- pbpA (RYU24_21510): penicillin-binding protein 2 [K05515; EC 3.4.16.4]
- ftsI (RYU24_03320): peptide ABC transporter permease [K03587; EC 3.4.16.4]

Name of this pathway: beta-Lactam resistance - Acinetobacter variabilis
KEGG pathway avb01501
Class: Human Diseases > Drug resistance: antimicrobial
